DNA replication in Cellulomonas fimi ATCC 484

Class: Genetic information processing. Proteins placed by automatic annotation (unreviewed entries).

Member: ribonucleoside-diphosphate reductase (EC 1.17.4.1). Genes: Celf_3501 (F4H2Z4), Celf_3502 (F4H2Z5)
  a 2'-deoxyribonucleoside 5'-diphosphate + [thioredoxin]-disulfide + H2O = a ribonucleoside 5'-diphosphate + [thioredoxin]-dithiol [RHEA:23252]
